Organism: Thermococcus profundus. Proteins placed by automatic annotation (unreviewed entries).

Other members. Genes: A3L09_01820 (A0A2Z2MI35)

Pathway: isopentenyl diphosphate biosynthesis via DXP pathway (isoprenoid biosynthesis) in Thermococcus profundus.
